L-arginine biosynthesis in Lacipirellula limnantheis

Class: Amino-acid biosynthesis. Proteins placed by automatic annotation (unreviewed entries).

Sub-pathway: N(2)-acetyl-L-ornithine from L-glutamate
Step 1 of 4: amino-acid N-acetyltransferase (EC 2.3.1.1); glutamate N-acetyltransferase (EC 2.3.1.35). Genes: argJ (I41_18950, A0A517TWG4)
  L-glutamate + acetyl-CoA = N-acetyl-L-glutamate + CoA + H(+) [RHEA:24292]
  N(2)-acetyl-L-ornithine + L-glutamate = N-acetyl-L-glutamate + L-ornithine [RHEA:15349]
Step 2 of 4: acetylglutamate kinase (EC 2.7.2.8). Genes: argB (I41_13400, A0A517TUW6)
  N-acetyl-L-glutamate + ATP = N-acetyl-L-glutamyl 5-phosphate + ADP [RHEA:14629]
Step 3 of 4: N-acetyl-gamma-glutamyl-phosphate reductase (EC 1.2.1.38). Genes: argC (I41_18960, A0A517TWG8)
  N-acetyl-L-glutamate 5-semialdehyde + phosphate + NADP(+) = N-acetyl-L-glutamyl 5-phosphate + NADPH + H(+) [RHEA:21588]
Step 4 of 4: acetylornithine transaminase (EC 2.6.1.11). Genes: argD_1 (I41_13410, A0A517TUX8)
  N(2)-acetyl-L-ornithine + 2-oxoglutarate = N-acetyl-L-glutamate 5-semialdehyde + L-glutamate [RHEA:18049]

Sub-pathway: carbamoyl phosphate from bicarbonate
Step 1 of 1: carbamoyl-phosphate synthase (glutamine-hydrolyzing) (EC 6.3.5.5). Genes: carA (I41_13000, A0A517TUS6)
  hydrogencarbonate + L-glutamine + 2 ATP + H2O = carbamoyl phosphate + L-glutamate + 2 ADP + phosphate + 2 H(+) [RHEA:18633]
  L-glutamine + H2O = L-glutamate + NH4(+) [RHEA:15889]
Step 1 of 1: carbamoyl-phosphate synthase (glutamine-hydrolyzing) (EC 6.3.5.5); carbamoyl-phosphate synthase (ammonia) (EC 6.3.4.16). Genes: carB (I41_55390, A0A517U6N2)
  hydrogencarbonate + L-glutamine + 2 ATP + H2O = carbamoyl phosphate + L-glutamate + 2 ADP + phosphate + 2 H(+) [RHEA:18633]
  hydrogencarbonate + NH4(+) + 2 ATP = carbamoyl phosphate + 2 ADP + phosphate + 2 H(+) [RHEA:18029]

Sub-pathway: L-arginine from L-ornithine and carbamoyl phosphate
Step 2 of 3: argininosuccinate synthase (EC 6.3.4.5). Genes: argG (I41_34930, A0A517U0Z3)
  L-citrulline + L-aspartate + ATP = 2-(N(omega)-L-arginino)succinate + AMP + diphosphate + H(+) [RHEA:10932]
Step 3 of 3: argininosuccinate lyase (EC 4.3.2.1). Genes: argH (I41_55590, A0A517U6Q1)
  2-(N(omega)-L-arginino)succinate = fumarate + L-arginine [RHEA:24020]
